# Biosynthesis of unsaturated fatty acids - Telopea speciosissima (New South Wales waratah)
KEGG pathway tss01040
Organism: Telopea speciosissima (New South Wales waratah) (Eukaryotes > Plants > Eudicots > Protea family)
Projected from a reference pathway through KEGG orthologs, so not all of it need apply to this organism.
Class: Metabolism > Lipid metabolism

beta-Oxidation, peroxisome, VLCFA (module M00861, partly present)
1) (6Z,9Z,12Z,15Z,18Z,21Z)-Tetracosahexaenoyl-CoA => (2E,6Z,9Z,12Z,15Z,18Z,21Z)-Tetracosaheptaenoyl-CoA. (6Z,9Z,12Z,15Z,18Z,21Z)-Tetracosahexaenoyl-CoA + Oxygen <=> (2E,6Z,9Z,12Z,15Z,18Z,21Z)-Tetracosaheptaenoyl-CoA + Hydrogen peroxide (R07934, EC 1.3.3.6). Catalysed by acyl-CoA oxidase: 122639906, 122647461, 122648327, 122664614, 122671556.
2) (2E,6Z,9Z,12Z,15Z,18Z,21Z)-Tetracosaheptaenoyl-CoA => (3R,6Z,9Z,12Z,15Z,18Z,21Z)-3-Hydroxytetracosahexaenoyl-CoA. Reaction R07935. No gene is listed for this step.
3) (3R,6Z,9Z,12Z,15Z,18Z,21Z)-3-Hydroxytetracosahexaenoyl-CoA => (6Z,9Z,12Z,15Z,18Z,21Z)-3-Oxotetracosahexaenoyl-CoA. Reaction R07936. No gene is listed for this step.
4) (6Z,9Z,12Z,15Z,18Z,21Z)-3-Oxotetracosahexaenoyl-CoA => (4Z,7Z,10Z,13Z,16Z,19Z)-Docosahexaenoyl-CoA. (4Z,7Z,10Z,13Z,16Z,19Z)-Docosahexaenoyl-CoA + Acetyl-CoA <=> CoA + (6Z,9Z,12Z,15Z,18Z,21Z)-3-Oxotetracosahexaenoyl-CoA (R07937, EC 2.3.1.16). Catalysed by acetyl-CoA acyltransferase 1: 122653513, 122668104.
5) New starting compound: (6Z,9Z,12Z,15Z,18Z)-Tetracosapentaenoyl-CoA => (2E,6Z,9Z,12Z,15Z,18Z)-Tetracosahexaenoyl-CoA. (6Z,9Z,12Z,15Z,18Z)-Tetracosapentaenoyl-CoA + Oxygen <=> (2E,6Z,9Z,12Z,15Z,18Z)-Tetracosahexaenoyl-CoA + Hydrogen peroxide (R07950, EC 1.3.3.6). Catalysed by acyl-CoA oxidase: 122639906, 122647461, 122648327, 122664614, 122671556.
6) (2E,6Z,9Z,12Z,15Z,18Z)-Tetracosahexaenoyl-CoA => (3R,6Z,9Z,12Z,15Z,18Z)-3-Hydroxytetracosapentaenoyl-CoA. Reaction R07951. No gene is listed for this step.
7) (3R,6Z,9Z,12Z,15Z,18Z)-3-Hydroxytetracosapentaenoyl-CoA => (6Z,9Z,12Z,15Z,18Z)-3-Oxotetracosapentaenoyl-CoA. Reaction R07952. No gene is listed for this step.
8) (6Z,9Z,12Z,15Z,18Z)-3-Oxotetracosapentaenoyl-CoA => (4Z,7Z,10Z,13Z,16Z)-Docosapentaenoyl-CoA. (4Z,7Z,10Z,13Z,16Z)-Docosapentaenoyl-CoA + Acetyl-CoA <=> CoA + (6Z,9Z,12Z,15Z,18Z)-3-Oxotetracosapentaenoyl-CoA (R07953, EC 2.3.1.16). Catalysed by acetyl-CoA acyltransferase 1: 122653513, 122668104.

Further reactions
* (4Z,7Z,10Z,13Z,16Z,19Z)-Docosahexaenoyl-CoA => (4Z,7Z,10Z,13Z,16Z,19Z)-Docosahexaenoic acid. (4Z,7Z,10Z,13Z,16Z,19Z)-Docosahexaenoyl-CoA + H2O <=> CoA + (4Z,7Z,10Z,13Z,16Z,19Z)-Docosahexaenoic acid (R08180, EC 3.1.2.2). Catalysed by acyl-coenzyme A thioesterase 1/2/4: 122666177.
* Palmitoyl-CoA => Hexadecanoic acid. Palmitoyl-CoA + H2O <=> CoA + Hexadecanoic acid (R01274, EC 3.1.2.2). Catalysed by acyl-coenzyme A thioesterase 1/2/4: 122666177.
* Octadecanoyl-[acyl-carrier protein] => Oleoyl-[acyl-carrier protein]. Octadecanoyl-[acyl-carrier protein] + 2 Reduced ferredoxin + Oxygen + 2 H+ <=> Oleoyl-[acyl-carrier protein] + 2 Oxidized ferredoxin + 2 H2O (R03370, EC 1.14.19.2). Catalysed by acyl-[acyl-carrier protein] desaturase: 122639179, 122639279, 122639280, 122644631, 122644632, 122644633, 122645511, 122645512, 122648852, 122648853, 122654599, 122665581, 122666267, 122667271.
* 3-Oxostearoyl-CoA + NADPH + H+ => NADP+ + 3-Hydroxyoctadecanoyl-CoA. 3-Oxostearoyl-CoA + NADPH + H+ <=> 3-Hydroxyoctadecanoyl-CoA + NADP+ (R07759, EC 1.1.1.330). Catalysed by 17beta-estradiol 17-dehydrogenase / very-long-chain 3-oxoacyl-CoA reductase: 122650722, 122653654, 122654004, 122655659, 122655660, 122671539, 122671990.
* 3-Hydroxyoctadecanoyl-CoA => (2E)-Octadecenoyl-CoA. 3-Hydroxyoctadecanoyl-CoA <=> (2E)-Octadecenoyl-CoA + H2O (R07760, EC 4.2.1.134). Catalysed by very-long-chain (3R)-3-hydroxyacyl-CoA dehydratase: 122649485, 122662546.
* NADPH + H+ + (2E)-Octadecenoyl-CoA => Stearoyl-CoA. (2E)-Octadecenoyl-CoA + NADPH + H+ <=> Stearoyl-CoA + NADP+ (R07761, EC 1.3.1.93). Catalysed by very-long-chain enoyl-CoA reductase: 122661910.
* Oleoyl-CoA => (9Z)-Octadecenoic acid. Oleoyl-CoA + H2O <=> CoA + (9Z)-Octadecenoic acid (R08176, EC 3.1.2.2). Catalysed by acyl-coenzyme A thioesterase 1/2/4: 122666177.
* Links Oleoyl-CoA and Linoleoyl-CoA. Oleoyl-CoA + 2 Ferrocytochrome b5 + Oxygen + 2 H+ <=> Linoleoyl-CoA + 2 Ferricytochrome b5 + 2 H2O (R11043, EC 1.14.19.6). Catalysed by omega-6 fatty acid desaturase / acyl-lipid omega-6 desaturase (Delta-12 desaturase): 122642840, 122642959.
* gamma-Linolenoyl-CoA => (6Z,9Z,12Z)-Octadecatrienoic acid. gamma-Linolenoyl-CoA + H2O <=> CoA + (6Z,9Z,12Z)-Octadecatrienoic acid (R08181, EC 3.1.2.2). Catalysed by acyl-coenzyme A thioesterase 1/2/4: 122666177.
* Linoleoyl-CoA => Linoleate. Linoleoyl-CoA + H2O <=> CoA + Linoleate (R08177, EC 3.1.2.2). Catalysed by acyl-coenzyme A thioesterase 1/2/4: 122666177.
* (9Z,12Z,15Z)-Octadecatrienoyl-CoA => (9Z,12Z,15Z)-Octadecatrienoic acid. (9Z,12Z,15Z)-Octadecatrienoyl-CoA + H2O <=> CoA + (9Z,12Z,15Z)-Octadecatrienoic acid (R08178, EC 3.1.2.2). Catalysed by acyl-coenzyme A thioesterase 1/2/4: 122666177.
* Stearoyl-CoA => Octadecanoic acid. Stearoyl-CoA + H2O <=> CoA + Octadecanoic acid (R08174, EC 3.1.2.2). Catalysed by acyl-coenzyme A thioesterase 1/2/4: 122666177.
* Eicosanoyl-CoA => Icosanoic acid. Eicosanoyl-CoA + H2O <=> CoA + Icosanoic acid (R08175, EC 3.1.2.2). Catalysed by acyl-coenzyme A thioesterase 1/2/4: 122666177.
* (5Z,8Z,11Z,14Z,17Z)-Icosapentaenoyl-CoA => (5Z,8Z,11Z,14Z,17Z)-Icosapentaenoic acid. (5Z,8Z,11Z,14Z,17Z)-Icosapentaenoyl-CoA + H2O <=> CoA + (5Z,8Z,11Z,14Z,17Z)-Icosapentaenoic acid (R08179, EC 3.1.2.2). Catalysed by acyl-coenzyme A thioesterase 1/2/4: 122666177.
* 8,11,14-Eicosatrienoyl-CoA => Dihomo-gamma-linolenate. 8,11,14-Eicosatrienoyl-CoA + H2O <=> CoA + Dihomo-gamma-linolenate (R08182, EC 3.1.2.2). Catalysed by acyl-coenzyme A thioesterase 1/2/4: 122666177.
* Arachidonyl-CoA => Arachidonate. Arachidonyl-CoA + H2O <=> CoA + Arachidonate (R08183, EC 3.1.2.2). Catalysed by acyl-coenzyme A thioesterase 1/2/4: 122666177.

Modules complete in this genome
* Fatty acid elongation in endoplasmic reticulum (M00415)
